Cell cycle organisation > DNA replication > initiation > GINS DNA replication fork maintenance complex > component SLD5
Davidia involucrata, MapMan bin assignment (PLAZA 5.0)

Identifier: 13.2.2.5.4
Parent bin: Cell cycle organisation > DNA replication > initiation > GINS DNA replication fork maintenance complex

Genes assigned to this bin (2):
- Dinv44275
- Dinv15152
